IMP biosynthesis via de novo pathway in Natrinema ejinorense

Class: Purine metabolism. Proteins placed by automatic annotation (unreviewed entries).

Sub-pathway: 5-amino-1-(5-phospho-D-ribosyl)imidazole from N(2)-formyl-N(1)-(5-phospho-D-ribosyl)glycinamide
Step 1 of 2: phosphoribosylformylglycinamidine synthase (EC 6.3.5.3). Genes: purL (CP557_09660, A0A2A5QVC1), purS (CP557_05225, A0A2A5R0J8)
  N(2)-formyl-N(1)-(5-phospho-beta-D-ribosyl)glycinamide + L-glutamine + ATP + H2O = 2-formamido-N(1)-(5-O-phospho-beta-D-ribosyl)acetamidine + L-glutamate + ADP + phosphate + H(+) [RHEA:17129]
Step 1 of 2: phosphoribosylformylglycinamidine synthase (EC 6.3.5.3); glutaminase (EC 3.5.1.2). Genes: purQ (CP557_05220, A0A2A5QT15)
  N(2)-formyl-N(1)-(5-phospho-beta-D-ribosyl)glycinamide + L-glutamine + ATP + H2O = 2-formamido-N(1)-(5-O-phospho-beta-D-ribosyl)acetamidine + L-glutamate + ADP + phosphate + H(+) [RHEA:17129]
  L-glutamine + H2O = L-glutamate + NH4(+) [RHEA:15889]
Step 2 of 2: phosphoribosylformylglycinamidine cyclo-ligase (EC 6.3.3.1). Genes: purM (CP557_09820, A0A2A5QVE6)
  2-formamido-N(1)-(5-O-phospho-beta-D-ribosyl)acetamidine + ATP = 5-amino-1-(5-phospho-beta-D-ribosyl)imidazole + ADP + phosphate + H(+) [RHEA:23032]

Sub-pathway: 5-amino-1-(5-phospho-D-ribosyl)imidazole-4-carboxylate from 5-amino-1-(5-phospho-D-ribosyl)imidazole (N5-CAIR route)
Step 1 of 2: 5-(carboxyamino)imidazole ribonucleotide synthase (EC 6.3.4.18). Genes: purK (CP557_03445, A0A2A5QS65)
  5-amino-1-(5-phospho-beta-D-ribosyl)imidazole + hydrogencarbonate + ATP = 5-carboxyamino-1-(5-phospho-D-ribosyl)imidazole + ADP + phosphate + 2 H(+) [RHEA:19317]
Step 2 of 2: 5-(carboxyamino)imidazole ribonucleotide mutase (EC 5.4.99.18). Genes: purE (CP557_03450, A0A2A5QSD7)
  5-carboxyamino-1-(5-phospho-D-ribosyl)imidazole + H(+) = 5-amino-1-(5-phospho-D-ribosyl)imidazole-4-carboxylate [RHEA:13193]

Sub-pathway: 5-amino-1-(5-phospho-D-ribosyl)imidazole-4-carboxamide from 5-amino-1-(5-phospho-D-ribosyl)imidazole-4-carboxylate
Step 2 of 2: adenylosuccinate lyase (EC 4.3.2.2). Genes: CP557_15480 (A0A2A5QY63)
  N(6)-(1,2-dicarboxyethyl)-AMP = fumarate + AMP [RHEA:16853]
  (2S)-2-[5-amino-1-(5-phospho-beta-D-ribosyl)imidazole-4-carboxamido]succinate = 5-amino-1-(5-phospho-beta-D-ribosyl)imidazole-4-carboxamide + fumarate [RHEA:23920]

Sub-pathway: IMP from 5-formamido-1-(5-phospho-D-ribosyl)imidazole-4-carboxamide
Step 1 of 1: IMP cyclohydrolase (EC 3.5.4.10). Genes: purO (CP557_16515, A0A2A5QYZ1)
  IMP + H2O = 5-formamido-1-(5-phospho-D-ribosyl)imidazole-4-carboxamide [RHEA:18445]

Sub-pathway: N(1)-(5-phospho-D-ribosyl)glycinamide from 5-phospho-alpha-D-ribose 1-diphosphate
Step 1 of 2: amidophosphoribosyltransferase (EC 2.4.2.14). Genes: purF (CP557_05305, A0A2A5QT24)
  5-phospho-beta-D-ribosylamine + L-glutamate + diphosphate = 5-phospho-alpha-D-ribose 1-diphosphate + L-glutamine + H2O [RHEA:14905]
Step 2 of 2: phosphoribosylamine--glycine ligase (EC 6.3.4.13). Genes: purD (CP557_04295, A0A2A5QSP6)
  5-phospho-beta-D-ribosylamine + glycine + ATP = N(1)-(5-phospho-beta-D-ribosyl)glycinamide + ADP + phosphate + H(+) [RHEA:17453]

Not placed at a step:
Other members. Genes: CP557_05100 (A0A2A5QT06)
